Lipid metabolism > lipid degradation > triacylglycerol lipase activities > diacyl-/triacylglycerol lipase activities > lipase (ATGL)
Spirodela polyrhiza, MapMan bin assignment (PLAZA 5.0)

Identifier: 5.7.1.2.4
Parent bin: Lipid metabolism > lipid degradation > triacylglycerol lipase activities > diacyl-/triacylglycerol lipase activities

Genes assigned to this bin (1):
- Spipo15G0025300
